Phosphatidylethanolamine biosynthesis in Frischella perrara

Class: Phospholipid metabolism. Proteins placed by automatic annotation (unreviewed entries).

Sub-pathway: phosphatidylethanolamine from CDP-diacylglycerol
Step 2 of 2: phosphatidylserine decarboxylase (EC 4.1.1.65). Genes: psd (FPB0191_01489, A0A0A7S7Q1)
  a 1,2-diacyl-sn-glycero-3-phospho-L-serine + H(+) = a 1,2-diacyl-sn-glycero-3-phosphoethanolamine + CO2 [RHEA:20828]
